A KEGG organism pathway
Organism: Pseudomonas kurunegalensis (Prokaryotes > Bacteria > other Gammaproteobacteria > Pseudomonas)
Derived from the reference map by orthology, which does not show that the pathway is active here.

[Interactions and regulation (reference wiring, genes placed by orthology)]
* Sulfate/Thiosulfate is linked to the complex of QQ992_26845 [cysA] + cysW + cysT + QQ992_19860 [cysP] (relation type not given).
* Orthophosphate is linked to the complex of pstB + pstA + pstC/QQ992_27650 [pstC] + pstS/QQ992_16270 [pstS]/QQ992_27655 [pstS] (relation type not given).
* L-Glutamine is linked to QQ992_12535 [glnQ] (relation type not given).
* Orthophosphoric monoester is linked to the complex of QQ992_04560 [phnC] + phnE/QQ992_04565 [phnE] + QQ992_04555 [phnD] (relation type not given).
* Capsular polysaccharide is linked to the complex of QQ992_07155 [kpsM] + QQ992_07150 [kpsT] + QQ992_07145 [kpsE] (relation type not given).
* Lipopolysaccharide is linked to the complex of QQ992_06990 [wzt] + QQ992_06995 [wzm] (relation type not given).
* Taurine is linked to the complex of tauB + tauC + tauA (relation type not given).
* Alkanesulfonate is linked to the complex of ssuB group (ssuB, QQ992_00675 [ssuB], QQ992_00865 [ssuB], QQ992_16335 [ssuB]) + ssuC group (ssuC, QQ992_00680 [ssuC], QQ992_00870 [ssuC], QQ992_16325 [ssuC], QQ992_16330 [ssuC]) + QQ992_00670 [ssuA] group (QQ992_00670 [ssuA], QQ992_00875 [ssuA], QQ992_01055 [ssuA], QQ992_10135 [ssuA], QQ992_11625 [ssuA], QQ992_12295 [ssuA], QQ992_14985 [ssuA], QQ992_14990 [ssuA], QQ992_15065 [ssuA]) (relation type not given).
* L-Glutamate/L-Aspartate is linked to the complex of QQ992_22480 [gltL] + QQ992_22470 [gltJ] + QQ992_22475 [gltK] + QQ992_22465 [gltI] (relation type not given).
* Fe3+ is linked to the complex of QQ992_22430 [afuC]/QQ992_26675 [afuC] + QQ992_25375 [afuB]/QQ992_26670 [afuB]/QQ992_26975 [afuB] + QQ992_25370 [afuA]/QQ992_26665 [afuA]/QQ992_26980 [afuA] (relation type not given).
* Molybdate is linked to the complex of modC + modB + modA (relation type not given).
* L-Cystine is linked to the complex of tcyN + tcyL + tcyJ/QQ992_26775 [tcyA] (relation type not given).
* L-Amino acid is linked to the complex of QQ992_23535 [aapP] + QQ992_23540 [aapM] + QQ992_23545 [aapQ] + QQ992_23550 [aapJ] (relation type not given).
* Lipoprotein is linked to the complex of lolD + QQ992_08700 [lolC_E_F]/QQ992_08710 [lolC_E_F] (relation type not given).
* Putrescine is linked to the complex of QQ992_26885 [potI] + potA + QQ992_04820 [potF] group (QQ992_04820 [potF], QQ992_08985 [potF], QQ992_10595 [potF], QQ992_13330 [potF], QQ992_23920 [potF], QQ992_26900 [potF], QQ992_26905 [potF], QQ992_27715 [potF]) + QQ992_26890 [potH] (relation type not given).
* L-Arginine/L-Ornithine is linked to the complex of QQ992_20590 [aotP] + QQ992_20600 [aotQ] + QQ992_20595 [aotM] + QQ992_20605 [aotJ] (relation type not given).
* Lipopolysaccharide is linked to the complex of lptB + lptG + lptF (relation type not given).
* Heme is linked to the complex of ccmA + ccmB + QQ992_19960 [ccmC] (relation type not given).
* Maltose/Maltodextrin is linked to ugpC (relation type not given).
* Betaine/Choline/L-Proline is linked to the complex of choV/QQ992_13265 [proV]/QQ992_14710 [proV] + choW group (choW, proW, QQ992_11465 [proW], QQ992_14705 [proW]) + choX group (choX, proX, QQ992_01435 [proX], QQ992_06755 [proX], QQ992_11470 [proX], QQ992_14700 [proX]) (relation type not given).
* Betaine/Choline/L-Proline is linked to the complex of QQ992_04795 [opuA] + QQ992_04800 [opuBD]/QQ992_04810 [opuBD] + QQ992_04805 [opuC] (relation type not given).
* Galactose oligosaccharide/Cyclomaltodextrin/Maltodextrin is linked to ugpC (relation type not given).
* L-Lysine/L-Arginine/L-Ornithine is linked to the complex of QQ992_01330 [putative lysine/arginine/ornithine/histidine/octopine transport system permease protein] + QQ992_01340 [putative lysine/arginine/ornithine/histidine/octopine transport system ATP-binding protein] + QQ992_01325 [putative lysine/arginine/ornithine/histidine/octopine transport system permease protein] + QQ992_01335 [putative lysine/arginine/ornithine/histidine/octopine transport system substrate-binding protein] (relation type not given).
* L-Valine/L-Leucine/L-Isoleucine is linked to the complex of QQ992_03445 [livF] group (QQ992_03445 [livF], QQ992_05920 [livF], QQ992_10465 [livF], QQ992_22155 [livF], QQ992_25270 [livF]) + livG group (livG, QQ992_03450 [livG], QQ992_05895 [livG], QQ992_10460 [livG], QQ992_25275 [livG]) + livM group (livM, QQ992_03455 [livM], QQ992_05905 [livM], QQ992_10455 [livM], QQ992_22145 [livM]) + livH group (livH, QQ992_03460 [livH], QQ992_05900 [livH], QQ992_10450 [livH], QQ992_25285 [livH]) + QQ992_03465 [livK] group (QQ992_03465 [livK], QQ992_05910 [livK], QQ992_05915 [livK], QQ992_10445 [livK], QQ992_15555 [livK], QQ992_22135 [livK], QQ992_25290 [livK]) (relation type not given).
* Melibiose/Raffinose/Isomaltotriose is linked to ugpC (relation type not given).
* Mannitol/D-Sorbitol is linked to ugpC (relation type not given).
* D-Methionine is linked to the complex of QQ992_00340 [metN]/QQ992_00970 [metN] + QQ992_00335 [metI]/QQ992_00965 [metI] + QQ992_00330 [metQ]/QQ992_00975 [metQ]/QQ992_26815 [metQ] (relation type not given).
* Urea is linked to the complex of urtE + urtD + urtC + urtB + urtA (relation type not given).
* Sucrose/Maltose/alpha,alpha-Trehalose is linked to ugpC (relation type not given).
* Dipeptide/Heme/5-Aminolevulinate is linked to the complex of QQ992_04840 [dppF] + QQ992_04845 [dppD] + QQ992_04850 [dppC] + QQ992_04855 [dppB] + QQ992_04860 [dppA] group (QQ992_04860 [dppA], QQ992_04870 [dppA], QQ992_04875 [dppA], QQ992_27445 [dppA]) (relation type not given).
* Cellobiose is linked to ugpC (relation type not given).
* alpha-1,5-L-Arabinobiose/alpha-1,5-L-Arabinotriose/alpha-1,5-L-Arabinotetraose is linked to ugpC (relation type not given).
* Chitobiose is linked to ugpC (relation type not given).
* Phospholipid is linked to the complex of QQ992_00475 [mlaF]/QQ992_05060 [mlaF] + mlaE/QQ992_00480 [mlaE] + QQ992_05075 [mlaC] + mlaD/QQ992_00470 [mlaD] + QQ992_05080 [mlaB] (relation type not given).
* Vitamin B12 is linked to QQ992_02930 [btuF] (relation type not given).
* D-Glucose/D-Mannose is linked to the complex of ugpC + QQ992_05365 [gtsC] + QQ992_05360 [gtsB] + QQ992_05355 [gtsA] (relation type not given).
* Zinc cation is linked to the complex of znuC/QQ992_16130 [znuC] + znuB/QQ992_16135 [znuB] + QQ992_00370 [znuA]/QQ992_16125 [znuA] (relation type not given).
* Fe2+/Manganese is linked to the complex of QQ992_14765 [sitB] + QQ992_14755 [sitD] + QQ992_14760 [sitC] + QQ992_14770 [sitA] (relation type not given).
* AI-2/D-Ribose/D-Xylose is linked to the complex of QQ992_17145 [rbsA] + QQ992_17140 [rbsC] + QQ992_17150 [rbsB] (relation type not given).
* Glycerol is linked to the complex of QQ992_09315 [glpS] + QQ992_09330 [glpQ] + QQ992_09325 [glpP] + QQ992_09340 [glpV] + QQ992_09320 [glpT] (relation type not given).

[Genes]
* QQ992_19860: sulfate ABC transporter substrate-binding protein [K02048]
* QQ992_26860: sulfate ABC transporter substrate-binding protein [K23163]
* cysT (QQ992_26855): sulfate ABC transporter permease subunit CysT [K02046]
* cysW (QQ992_26850): sulfate ABC transporter permease subunit CysW [K02047]
* QQ992_26845: sulfate ABC transporter ATP-binding protein [K02045; EC 7.3.2.3]
* tauA (QQ992_01035): taurine ABC transporter substrate-binding protein [K15551]
* tauC (QQ992_01025): taurine ABC transporter permease TauC [K15552]
* tauB (QQ992_01030): taurine ABC transporter ATP-binding subunit [K10831; EC 7.6.2.7]
* QQ992_00670: ABC transporter substrate-binding protein [K15553]
* QQ992_00875: ABC transporter substrate-binding protein [K15553]
* QQ992_01055: sulfonate ABC transporter substrate-binding protein [K15553]
* QQ992_10135: ABC transporter substrate-binding protein [K15553]
* QQ992_11625: aliphatic sulfonate ABC transporter substrate-binding protein [K15553]
* QQ992_12295: aliphatic sulfonate ABC transporter substrate-binding protein [K15553]
* QQ992_14985: aliphatic sulfonate ABC transporter substrate-binding protein [K15553]
* QQ992_14990: ABC transporter substrate-binding protein [K15553]
* QQ992_15065: ABC transporter substrate-binding protein [K15553]
* QQ992_00680: ABC transporter permease [K15554]
* QQ992_00870: ABC transporter permease [K15554]
* ssuC (QQ992_01065): aliphatic sulfonate ABC transporter permease SsuC [K15554]
* QQ992_16325: ABC transporter permease [K15554]
* QQ992_16330: ABC transporter permease subunit [K15554]
* QQ992_00675: ABC transporter ATP-binding protein [K15555; EC 7.6.2.14]
* QQ992_00865: ABC transporter ATP-binding protein [K15555; EC 7.6.2.14]
* ssuB (QQ992_01070): aliphatic sulfonates ABC transporter ATP-binding protein [K15555; EC 7.6.2.14]
* QQ992_16335: ABC transporter ATP-binding protein [K15555; EC 7.6.2.14]
* modA (QQ992_17870): molybdate ABC transporter substrate-binding protein [K02020]
* modB (QQ992_17875): molybdate ABC transporter permease subunit [K02018]
* modC (QQ992_17880): molybdenum ABC transporter ATP-binding protein [K02017; EC 7.3.2.5]
* QQ992_25370: extracellular solute-binding protein [K02012]
* QQ992_26665: putative 2-aminoethylphosphonate ABC transporter substrate-binding protein [K02012]
* QQ992_26980: extracellular solute-binding protein [K02012]
* QQ992_25375: iron ABC transporter permease [K02011]
* QQ992_26670: putative 2-aminoethylphosphonate ABC transporter permease subunit [K02011]
* QQ992_26975: iron ABC transporter permease [K02011]
* QQ992_22430: ABC transporter ATP-binding protein [K02010; EC 7.2.2.7]
* QQ992_26675: putative 2-aminoethylphosphonate ABC transporter ATP-binding protein [K02010; EC 7.2.2.7]
* QQ992_04820: polyamine ABC transporter substrate-binding protein [K11073]
* QQ992_08985: polyamine ABC transporter substrate-binding protein [K11073]
* QQ992_10595: polyamine ABC transporter substrate-binding protein [K11073]
* QQ992_13330: polyamine ABC transporter substrate-binding protein [K11073]
* QQ992_23920: extracellular solute-binding protein [K11073]
* QQ992_26900: polyamine ABC transporter substrate-binding protein [K11073]
* QQ992_26905: polyamine ABC transporter substrate-binding protein [K11073]
* QQ992_27715: polyamine ABC transporter substrate-binding protein [K11073]
* QQ992_26885: ABC transporter permease subunit [K11074]
* QQ992_26890: ABC transporter permease subunit [K11075]
* potA (QQ992_26895): polyamine ABC transporter ATP-binding protein [K11076; EC 7.6.2.16]
* choX (QQ992_00155): choline ABC transporter substrate-binding protein [K02002]
* QQ992_01435: choline ABC transporter substrate-binding protein [K02002]
* choX (QQ992_01495): choline ABC transporter substrate-binding protein [K02002]
* QQ992_06755: glycine betaine ABC transporter substrate-binding protein [K02002]
* QQ992_11470: ABC transporter substrate-binding protein [K02002]
* proX (QQ992_13255): glycine betaine/L-proline ABC transporter substrate-binding protein ProX [K02002]
* QQ992_14700: ABC transporter substrate-binding protein [K02002]
* choW (QQ992_01430): choline ABC transporter permease subunit [K02001]
* QQ992_11465: ABC transporter permease subunit [K02001]
* proW (QQ992_13260): glycine betaine/L-proline ABC transporter permease ProW [K02001]
* QQ992_14705: proline/glycine betaine ABC transporter permease [K02001]
* choV (QQ992_01425): choline ABC transporter ATP-binding protein [K02000; EC 7.6.2.9]
* QQ992_13265: glycine betaine/L-proline ABC transporter ATP-binding protein [K02000; EC 7.6.2.9]
* QQ992_14710: glycine betaine/L-proline ABC transporter ATP-binding protein [K02000; EC 7.6.2.9]
* QQ992_04805: glycine betaine ABC transporter substrate-binding protein [K05845]
* QQ992_04800: ABC transporter permease [K05846]
* QQ992_04810: ABC transporter permease [K05846]
* QQ992_04795: ABC transporter ATP-binding protein [K05847; EC 7.6.2.9]
* ugpC (QQ992_05370): sn-glycerol-3-phosphate ABC transporter ATP-binding protein UgpC [K10112; EC 7.5.2.-]
* QQ992_05075: ABC transporter substrate-binding protein [K07323]
* QQ992_00470: MlaD family protein [K02067]
* mlaD (QQ992_05070): outer membrane lipid asymmetry maintenance protein MlaD [K02067]
* QQ992_00480: MlaE family lipid ABC transporter permease subunit [K02066]
* mlaE (QQ992_05065): lipid asymmetry maintenance ABC transporter permease subunit MlaE [K02066]
* QQ992_05080: STAS domain-containing protein [K07122]
* QQ992_00475: ABC transporter ATP-binding protein [K02065]
* QQ992_05060: ATP-binding cassette domain-containing protein [K02065]
* QQ992_05355: ABC transporter substrate-binding protein [K17315]
* QQ992_05360: sugar ABC transporter permease [K17316]
* QQ992_05365: carbohydrate ABC transporter permease [K17317]
* QQ992_17150: sugar ABC transporter substrate-binding protein [K10439]
* QQ992_17140: ABC transporter permease [K10440]
* QQ992_17145: sugar ABC transporter ATP-binding protein [K10441; EC 7.5.2.7]
* rbsD (QQ992_17125): D-ribose pyranase [K06726; EC 5.4.99.62]
* QQ992_09340: ABC transporter substrate-binding protein [K17321]
* QQ992_09325: sugar ABC transporter permease [K17322]
* QQ992_09330: carbohydrate ABC transporter permease [K17323]
* QQ992_09315: ABC transporter ATP-binding protein [K17324]
* QQ992_09320: ABC transporter ATP-binding protein [K17325]
* pstS (QQ992_15350): phosphate ABC transporter substrate-binding protein PstS [K02040]
* QQ992_16270: phosphate ABC transporter substrate-binding/OmpA family protein [K02040]
* QQ992_27655: phosphate ABC transporter substrate-binding protein PstS [K02040]
* pstC (QQ992_15345): phosphate ABC transporter permease subunit PstC [K02037]
* QQ992_27650: ABC transporter permease subunit [K02037]
* pstA (QQ992_15340): phosphate ABC transporter permease PstA [K02038]
* pstA (QQ992_27645): phosphate ABC transporter permease PstA [K02038]
* pstB (QQ992_15335): phosphate ABC transporter ATP-binding protein PstB [K02036; EC 7.3.2.1]
* pstB (QQ992_27640): phosphate ABC transporter ATP-binding protein PstB [K02036; EC 7.3.2.1]
* QQ992_04555: putative selenate ABC transporter substrate-binding protein [K02044]
* QQ992_04565: ABC transporter permease [K02042]
* phnE (QQ992_04570): phosphonate ABC transporter, permease protein PhnE [K02042]
* QQ992_04560: ATP-binding cassette domain-containing protein [K02041; EC 7.3.2.2]
* QQ992_12535: amino acid ABC transporter ATP-binding protein [K10038; EC 7.4.2.1]
* QQ992_22465: glutamate/aspartate ABC transporter substrate-binding protein [K10001]
* QQ992_22475: ABC transporter permease subunit [K10002]
* QQ992_22470: amino acid ABC transporter permease [K10003]
* QQ992_22480: amino acid ABC transporter ATP-binding protein [K10004; EC 7.4.2.1]
* QQ992_23550: amino acid ABC transporter substrate-binding protein [K09969]
* QQ992_23545: amino acid ABC transporter permease [K09970]
* QQ992_23540: amino acid ABC transporter permease [K09971]
* QQ992_23535: amino acid ABC transporter ATP-binding protein [K09972; EC 7.4.2.1]
* tcyJ (QQ992_01005): cystine ABC transporter substrate-binding protein [K02424]
* QQ992_26775: transporter substrate-binding domain-containing protein [K02424]
* tcyL (QQ992_01000): cystine ABC transporter permease [K10009]
* tcyN (QQ992_00995): L-cystine ABC transporter ATP-binding protein TcyN [K10010; EC 7.4.2.1]
* QQ992_20605: ABC transporter substrate-binding protein [K10022]
* QQ992_20595: ABC transporter permease [K10023]
* QQ992_20600: ABC transporter permease [K10024]
* QQ992_20590: ABC transporter ATP-binding protein [K10025; EC 7.4.2.1]
* QQ992_01335: ABC transporter substrate-binding protein [K23055]
* QQ992_01330: ABC transporter permease [K23056]
* QQ992_01325: ABC transporter permease [K23057]
* QQ992_01340: ABC transporter ATP-binding protein [K23058; EC 7.4.2.1]
* QQ992_03465: ABC transporter substrate-binding protein [K01999]
* QQ992_05910: ABC transporter substrate-binding protein [K01999]
* QQ992_05915: ABC transporter substrate-binding protein [K01999]
* QQ992_10445: branched-chain amino acid ABC transporter substrate-binding protein [K01999]
* QQ992_15555: transporter substrate-binding domain-containing protein [K01999]
* QQ992_22135: branched-chain amino acid ABC transporter substrate-binding protein [K01999]
* QQ992_25290: branched-chain amino acid ABC transporter substrate-binding protein [K01999]
* QQ992_03460: branched-chain amino acid ABC transporter permease [K01997]
* QQ992_05900: branched-chain amino acid ABC transporter permease [K01997]
* QQ992_10450: branched-chain amino acid ABC transporter permease [K01997]
* livH (QQ992_22140): high-affinity branched-chain amino acid ABC transporter permease LivH [K01997]
* QQ992_25285: branched-chain amino acid ABC transporter permease LivH [K01997]
* QQ992_03455: branched-chain amino acid ABC transporter permease [K01998]
* QQ992_05905: branched-chain amino acid ABC transporter permease [K01998]
* QQ992_10455: ABC transporter ATP-binding protein [K01998]
* QQ992_22145: high-affinity branched-chain amino acid ABC transporter permease LivM [K01998]
* livM (QQ992_25280): high-affinity branched-chain amino acid ABC transporter permease LivM [K01998]
* QQ992_03450: ABC transporter ATP-binding protein [K01995]
* QQ992_05895: ABC transporter ATP-binding protein [K01995]
* QQ992_10460: ABC transporter ATP-binding protein [K01995]
* livG (QQ992_22150): high-affinity branched-chain amino acid ABC transporter ATP-binding protein LivG [K01995]
* QQ992_25275: ATP-binding cassette domain-containing protein [K01995]
* QQ992_03445: ABC transporter ATP-binding protein [K01996]
* QQ992_05920: ABC transporter ATP-binding protein [K01996]
* QQ992_10465: ABC transporter ATP-binding protein [K01996]
* QQ992_22155: ABC transporter ATP-binding protein [K01996]
* QQ992_25270: ABC transporter ATP-binding protein [K01996]
* QQ992_00330: MetQ/NlpA family ABC transporter substrate-binding protein [K02073]
* QQ992_00975: MetQ/NlpA family ABC transporter substrate-binding protein [K02073]
* QQ992_26815: MetQ/NlpA family ABC transporter substrate-binding protein [K02073]
* QQ992_00335: methionine ABC transporter permease [K02072]
* QQ992_00965: methionine ABC transporter permease [K02072]
* QQ992_00340: methionine ABC transporter ATP-binding protein [K02071]
* QQ992_00970: ATP-binding cassette domain-containing protein [K02071]
* urtA (QQ992_25170): urea ABC transporter substrate-binding protein [K11959]
* urtB (QQ992_25175): urea ABC transporter permease subunit UrtB [K11960]
* urtC (QQ992_25180): urea ABC transporter permease subunit UrtC [K11961]
* urtD (QQ992_25185): urea ABC transporter ATP-binding protein UrtD [K11962]
* urtE (QQ992_25190): urea ABC transporter ATP-binding subunit UrtE [K11963]
* QQ992_04860: ABC transporter substrate-binding protein [K12368]
* QQ992_04870: ABC transporter substrate-binding protein [K12368]
* QQ992_04875: ABC transporter substrate-binding protein [K12368]
* QQ992_27445: ABC transporter substrate-binding protein [K12368]
* QQ992_04855: ABC transporter permease subunit [K12369]
* QQ992_04850: ABC transporter permease subunit [K12370]
* QQ992_04845: ABC transporter ATP-binding protein [K12371]
* QQ992_04840: peptide ABC transporter ATP-binding protein [K12372]
* QQ992_13595: extracellular solute-binding protein [K13893]
* QQ992_19100: extracellular solute-binding protein [K13893]
* QQ992_19105: extracellular solute-binding protein [K13893]
* QQ992_13600: microcin C ABC transporter permease YejB [K13894]
* QQ992_19110: microcin C ABC transporter permease YejB [K13894]
* QQ992_13605: ABC transporter permease [K13895]
* QQ992_19115: ABC transporter permease [K13895]
* QQ992_19120: ABC transporter ATP-binding protein [K13896]
* QQ992_02930: cobalamin-binding protein [K06858]
* QQ992_00370: zinc ABC transporter substrate-binding protein [K09815]
* QQ992_16125: metal ABC transporter substrate-binding protein [K09815]
* znuB (QQ992_00355): zinc ABC transporter permease subunit ZnuB [K09816]
* QQ992_16135: metal ABC transporter permease [K09816]
* znuC (QQ992_00360): zinc ABC transporter ATP-binding protein ZnuC [K09817; EC 7.2.2.20]
* QQ992_16130: metal ABC transporter ATP-binding protein [K09817; EC 7.2.2.20]
* QQ992_14770: metal ABC transporter substrate-binding protein [K11604]
* QQ992_14760: metal ABC transporter permease [K11605]
* QQ992_14755: metal ABC transporter permease [K11606]
* QQ992_14765: manganese/iron ABC transporter ATP-binding protein [K11607]
* QQ992_07145: ABC transporter permease [K10107]
* QQ992_07155: ABC transporter permease [K09688]
* QQ992_07150: ABC transporter ATP-binding protein [K09689; EC 7.6.2.12]
* QQ992_06995: ABC transporter permease [K09690]
* QQ992_06990: ABC transporter ATP-binding protein [K09691; EC 7.5.2.14]
* QQ992_08700: lipoprotein-releasing ABC transporter permease subunit [K09808]
* QQ992_08710: lipoprotein-releasing ABC transporter permease subunit [K09808]
* lolD (QQ992_08705): lipoprotein-releasing ABC transporter ATP-binding protein LolD [K09810; EC 7.6.2.-]
* ccmD (QQ992_19955): heme exporter protein CcmD [K02196]
* QQ992_19960: heme ABC transporter permease [K02195]
* ccmB (QQ992_19965): heme exporter protein CcmB [K02194]
* ccmA (QQ992_19970): cytochrome c biogenesis heme-transporting ATPase CcmA [K02193; EC 7.6.2.5]
* lptF (QQ992_05170): LPS export ABC transporter permease LptF [K07091]
* lptG (QQ992_05175): LPS export ABC transporter permease LptG [K11720]
* lptB (QQ992_05035): LPS export ABC transporter ATP-binding protein [K06861; EC 7.5.2.5]
* ftsX (QQ992_26540): permease-like cell division protein FtsX [K09811]
* ftsE (QQ992_26545): cell division ATP-binding protein FtsE [K09812]
* QQ992_15815: ABC transporter ATP-binding protein [K14698; EC 7.-.-.-]
* QQ992_15820: ABC transporter ATP-binding protein [K14699; EC 7.-.-.-]
* msbA (QQ992_25605): lipid A export permease/ATP-binding protein MsbA [K11085; EC 7.5.2.6]
* QQ992_15595: ABC transporter ATP-binding protein [K18893]
* QQ992_20900: ABC transporter ATP-binding protein [K18893]
* QQ992_00650: type I secretion system permease/ATPase [K12541]
* QQ992_04445: type I secretion system permease/ATPase [K12541]
* QQ992_16365: type I secretion system permease/ATPase [K12536]
* QQ992_19430: MacB family efflux pump subunit [K05685; EC 7.6.2.-]
* QQ992_19460: cyclic peptide export ABC transporter [K06160]
* QQ992_01470: ABC transporter ATP-binding protein/permease [K02471]
* QQ992_09195: ABC transporter ATP-binding protein/permease [K02471]

The pathway described above: ABC transporters - Pseudomonas kurunegalensis
KEGG pathway pkk02010
Class: Environmental Information Processing > Membrane transport
